One subsystem of Gut microbiome atlas model msp_1819, a genome-scale metabolic model of unclassified Lachnospiraceae (metagenomic species pangenome msp_1819): 60 reactions.
The model file names no subsystems; reactions are grouped by the subsystem or pathway that their identifiers have in BiGG, VMH, KEGG or MetaCyc, so a group may be only a fragment of its pathway.

- H2O + ATP => ADP + Phosphate + H+ in the cytosol. ATP phosphohydrolase (protein-secreting) (EC 3.6.1.3, 3.6.1.5, 3.6.1.8, 3.6.1.15, 3.6.3.1, 3.6.3.2, 3.6.3.3, 3.6.3.4, 3.6.3.5, 3.6.3.6, 3.6.3.7, 3.6.3.8, 3.6.3.9, 3.6.3.10, 3.6.3.11, 3.6.3.12, 3.6.3.14, 3.6.3.15, 3.6.3.16, 3.6.3.17, 3.6.3.18, 3.6.3.19, 3.6.3.20, 3.6.3.21, 3.6.3.22, 3.6.3.23, 3.6.3.24, 3.6.3.25, 3.6.3.26, 3.6.3.27, 3.6.3.28, 3.6.3.29, 3.6.3.30, 3.6.3.31, 3.6.3.32, 3.6.3.33, 3.6.3.34, 3.6.3.35, 3.6.3.36, 3.6.3.37, 3.6.3.38, 3.6.3.39, 3.6.3.40, 3.6.3.41, 3.6.3.42, 3.6.3.43, 3.6.3.44, 3.6.3.46, 3.6.3.47, 3.6.3.48, 3.6.3.49, 3.6.3.50, 3.6.3.51, 3.6.3.52, 3.6.3.53, 3.6.4.1, 3.6.4.2, 3.6.4.3, 3.6.4.4, 3.6.4.5, 3.6.4.6, 3.6.4.7, 3.6.4.8, 3.6.4.9, 3.6.4.10, 3.6.4.11, 3.6.1.-), no gene assigned.
- ATP => PPi + cAMP in the cytosol. ATP pyrophosphate-lyase (cyclizing) (EC 4.6.1.1), no gene assigned.
- ATP + AMP <=> 2 ADP in the cytosol. ATP:AMP phosphotransferase (EC 2.7.4.3), no gene assigned.
- H2O + AMP => Phosphate + H+ + Adenosine in the cytosol. Adenosine 5'-monophosphate phosphohydrolase (EC 3.1.3.5, 3.1.3.5), no gene assigned.
- ATP + Adenosine => ADP + AMP in the cytosol. ATP:adenosine 5'-phosphotransferase (EC 2.7.1.20, 2.7.1.74), no gene assigned.
- H2O + Adenosine <=> D-Ribose + Adenine in the cytosol. Adenosine ribohydrolase (EC 3.2.2.1, 3.2.2.7, 3.2.2.8), no gene assigned.
- H2O + Guanosine <=> D-Ribose + Guanine in the cytosol. Guanosine ribohydrolase (EC 3.2.2.1, 3.2.2.8), no gene assigned.
- H2O + Inosine <=> D-Ribose + HYXN in the cytosol. Inosine ribohydrolase (EC 3.2.2.1, 3.2.2.2, 3.2.2.8), no gene assigned.
- H2O + Xanthosine <=> D-Ribose + XAN in the cytosol. Xanthosine ribohydrolase (EC 3.2.2.1, 3.2.2.8), no gene assigned.
- PRPP + XAN => PPi + XMP in the cytosol. XMP:pyrophosphate phosphoribosyltransferase (EC 2.4.2.22, 2.4.2.8), no gene assigned.
- H2O + NAD + IMP <=> NADH + H+ + XMP in the cytosol. IMP:NAD+ oxidoreductase (EC 1.1.1.205), no gene assigned.
- ATP + NH3 + XMP <=> PPi + AMP + H+ + GMP in the cytosol. Xanthosine-5'-phosphate:ammonia ligase (AMP-forming) (EC 6.3.4.1, 6.3.5.2), no gene assigned.
- ATP + GMP <=> ADP + GDP in the cytosol. ATP:(d)GMP phosphotransferase (EC 2.7.4.8), no gene assigned.
- H2O + GMP => Phosphate + H+ + Guanosine in the cytosol. Guanosine 5'-monophosphate phosphohydrolase (EC 3.1.3.5, 3.1.3.5), no gene assigned.
- Phosphate + H+ + Guanosine <=> Guanine + Ribose 1-phosphate in the cytosol. guanosine:orthophosphate ribosyltransferase (EC 2.4.2.1, 2.4.2.15), no gene assigned.
- PRPP + Guanine => PPi + GMP in the cytosol. GMP:pyrophosphate phosphoribosyltransferase (EC 2.4.2.7, 2.4.2.8, 2.4.2.22), no gene assigned.
- Phosphate + H+ + Deoxyguanosine <=> Guanine + deoxyribose-1-phosphate in the cytosol. Deoxyguanosine:orthophosphate ribosyltransferase (EC 2.4.2.1, 2.4.2.4), no gene assigned.
- Phosphate + H+ + Deoxyadenosine <=> Adenine + deoxyribose-1-phosphate in the cytosol. Deoxyadenosine:orthophosphate ribosyltransferase (EC 2.4.2.1, 2.4.2.4), no gene assigned.
- PRPP + Adenine => PPi + AMP in the cytosol. AMP:pyrophosphate phosphoribosyltransferase (EC 2.4.2.7, 2.4.2.8), no gene assigned.
- Phosphate + H+ + Adenosine <=> Adenine + Ribose 1-phosphate in the cytosol. Adenosine:orthophosphate ribosyltransferase (EC 2.4.2.1), no gene assigned.
- Phosphate + H+ + Inosine <=> HYXN + Ribose 1-phosphate in the cytosol. inosine:orthophosphate ribosyltransferase (EC 2.4.2.1, 2.4.2.15), no gene assigned.
- PRPP + HYXN => PPi + IMP in the cytosol. IMP:pyrophosphate phosphoribosyltransferase (EC 2.4.2.8), no gene assigned.
- H2O + IMP => Phosphate + H+ + Inosine in the cytosol. Inosine 5'-monophosphate phosphohydrolase (EC 3.1.3.5, 3.1.3.5), no gene assigned.
- H2O + IMP <=> FAICAR in the cytosol. IMP 1,2-hydrolase (decyclizing) (EC 3.5.4.10), no gene assigned.
- GTP + L-Aspartate + IMP <=> Phosphate + GDP + 2 H+ + Adenylosuccinate in the cytosol. IMP:L-aspartate ligase (GDP-forming) (EC 6.3.4.4), no gene assigned.
- Adenylosuccinate <=> AMP + Fumarate in the cytosol. N6-(1,2-Dicarboxyethyl)AMP AMP-lyase (EC 4.3.2.2), no gene assigned.
- SAICAR <=> Fumarate + AICAR in the cytosol. 1-(5'-Phosphoribosyl)-5-amino-4-(N-succinocarboxamide)-imidazole (EC 4.3.2.2), no gene assigned.
- 10-Formyltetrahydrofolate + AICAR => Tetrahydrofolate + FAICAR in the cytosol. 10-Formyltetrahydrofolate:5'-phosphoribosyl-5-amino-4- (EC 2.1.2.3), no gene assigned.
- Phosphate + H+ + Deoxyinosine <=> HYXN + deoxyribose-1-phosphate in the cytosol. Deoxyinosine:orthophosphate ribosyltransferase (EC 2.4.2.1, 2.4.2.4), no gene assigned.
- Phosphate + H+ + Xanthosine <=> XAN + Ribose 1-phosphate in the cytosol. Xanthosine:orthophosphate ribosyltransferase (EC 2.4.2.1), no gene assigned.
- H2O + ATP + L-Glutamine + XMP => PPi + AMP + L-Glutamate + H+ + GMP in the cytosol. Xanthosine-5'-phosphate:L-glutamine amido-ligase (AMP-forming) (EC 6.3.5.2), no gene assigned.
- H2O + XMP => Phosphate + H+ + Xanthosine in the cytosol. Xanthosine 5'-phosphate phosphohydrolase (EC 3.1.3.5, 3.1.3.5), no gene assigned.
- H2O + AppppA => ATP + AMP in the cytosol. P1,P4-Bis(5'-adenosyl) tetraphosphate nucleotidohydrolase (EC 3.6.1.17), no gene assigned.
- H2O + GTP => PPi + GMP in the cytosol. Guanosine 5'-triphosphate pyrophosphohydrolase (EC 3.6.1.8, 3.6.1.19), no gene assigned.
- ATP + GTP => AMP + Guanosine 5'-triphosphate,3'-diphosphate in the cytosol. ATP:GTP 3'-pyrophosphotransferase (EC 2.7.6.5), no gene assigned.
- H2O + Guanosine 5'-triphosphate,3'-diphosphate => Phosphate + H+ + Guanosine 3',5'-bis(diphosphate) in the cytosol. Guanosine 3'-diphosphate 5'-triphosphate 5'-phosphohydrolase (EC 3.6.1.11, 3.6.1.40), no gene assigned.
- GDP + Phosphoenolpyruvate => Pyruvate + GTP in the cytosol. GTP:pyruvate O2-phosphotransferase (EC 2.7.1.40), no gene assigned.
- GTP => PPi + cGMP in the cytosol. GTP pyrophosphate-lyase (cyclizing) (EC 4.6.1.1, 4.6.1.2), no gene assigned.
- ATP + Sulfate + H+ => PPi + APS in the cytosol. ATP:sulfate adenylyltransferase (EC 2.7.7.4), no gene assigned.
- ATP + APS => ADP + 3-phosphoadenylylsulfate in the cytosol. ATP:adenylylsulfate 3'-phosphotransferase (EC 2.7.1.25), no gene assigned.
- H2O + ITP => PPi + IMP in the cytosol. Inosine 5'-triphosphate pyrophosphohydrolase (EC 3.6.1.8, 3.6.1.19), no gene assigned.
- H2O + ADPribose => AMP + ribose-5-phosphate in the cytosol. ADPribose ribophosphohydrolase (EC 3.6.1.13), no gene assigned.
- H2O + L-Glutamine + PRPP => PPi + L-Glutamate + 5-Phosphoribosylamine in the cytosol. 5-Phosphoribosylamine:pyrophosphate phosphoribosyltransferase (EC 2.4.2.14), no gene assigned.
- ATP + Glycine + 5-Phosphoribosylamine => ADP + Phosphate + H+ + GAR in the cytosol. 5-Phospho-D-ribosylamine:glycine ligase (ADP-forming) (EC 6.3.4.13), no gene assigned.
- 10-Formyltetrahydrofolate + GAR => H+ + Tetrahydrofolate + N-Formyl-GAR in the cytosol. 10-Formyltetrahydrofolate:5'-phosphoribosylglycinamide (EC 2.1.2.2), no gene assigned.
- H2O + ATP + L-Glutamine + N-Formyl-GAR => ADP + Phosphate + L-Glutamate + H+ + 5'-Phosphoribosylformylglycinamidine in the cytosol. 5'-Phosphoribosylformylglycinamide:L-glutamine amido-ligase (EC 6.3.5.3), no gene assigned.
- ATP + 5'-Phosphoribosylformylglycinamidine <=> ADP + Phosphate + H+ + AIR in the cytosol. 2-(Formamido)-N1-(5-phosphoribosyl)acetamidine cyclo-ligase (EC 6.3.3.1), no gene assigned.
- H2O + GppppG => GTP + GMP in the cytosol. P1,P4-Bis(5'-nucleosyl)-tetraphosphate nucleotidohydrolase (EC 3.6.1.17), no gene assigned.
- H2O + XppppX => XMP + XTP in the cytosol. P1,P4-Bis(5'-nucleosyl)-tetraphosphate nucleotidohydrolase (EC 3.6.1.17), no gene assigned.
- H2O + XTP => PPi + XMP in the cytosol. XTP pyrophosphohydrolase (EC 3.6.1.19), no gene assigned.
- H2O + dITP => PPi + dIMP in the cytosol. 2'-Deoxyinosine-5'-triphosphate pyrophosphohydrolase (EC 3.6.1.19), no gene assigned.
- PRPP + 5-Amino-4-imidazolecarboxyamide => PPi + AICAR in the cytosol. 1-(5'-Phosphoribosyl)-5-amino-4-imidazolecarboxamide:pyrophosphate (EC 2.4.2.7), no gene assigned.
- ATP + L-Aspartate + 5'-Phosphoribosyl-4-carboxy-5-aminoimidazole => ADP + Phosphate + 2 H+ + SAICAR in the cytosol. 1-(5-Phosphoribosyl)-5-amino-4-carboxyimidazole:L-aspartate ligase (EC 6.3.2.6), no gene assigned.
- 5'-Phosphoribosyl-4-carboxy-5-aminoimidazole => H+ + 5-phosphoribosyl-5-carboxyaminoimidazole in the cytosol. 5-carboxyamino-1-(5-phospho-D-ribosyl)imidazole carboxymutase (EC 5.4.99.18), no gene assigned.
- GTP + trdrd => H2O + dGTP + trdox in the cytosol. Ribonucleotide reductase: GTP (EC 1.17.4.2), no gene assigned.
- H2O + dGTP => PPi + dGMP in the cytosol. 2'-Deoxyguanosine 5'-triphosphate pyrophosphohydrolase (EC 3.6.1.19), no gene assigned.
- H2O + dGMP => Phosphate + H+ + Deoxyguanosine in the cytosol. 2'-Deoxyguanosine 5'-monophosphate phosphohydrolase (EC 3.1.3.5, 3.1.3.5), no gene assigned.
- H+ + Deoxyguanosine + Triphosphate => H2O + dGTP in the cytosol. dGTP triphosphohydrolase (EC 3.1.5.1), no gene assigned.
- ATP + dGMP <=> ADP + dGDP in the cytosol. ATP:(d)GMP phosphotransferase (EC 2.7.4.12, 2.7.4.8), no gene assigned.
- Phosphoenolpyruvate + dGDP => Pyruvate + dGTP in the cytosol. dATP:pyruvate O2-phosphotransferase (EC 2.7.1.40), no gene assigned.

Subsystem: Purine metabolism